One subsystem of Lelliottia_amnigena_S30_bc30_testmultiplegenomes (TheMEMOLab/SalmonMicrobialGenomeAtlas_SMGA), a genome-scale metabolic model of Lelliottia amnigena: 22 reactions and 19 genes.

1. oxidoreductase
   2-Octaprenyl-3-methyl-6-methoxy-1,4-benzoquinone + NADPH + O2 → H2O + NADP+ + 2-Octaprenyl-3-methyl-5-hydroxy-6-methoxy-1,4-benzoquinone  (cytosol)
   Genes: Lelliottia_amnigena_S30_bc30__testmultiplegenomes.RAST.CDS.913

2. 3-demethylubiquinone-9 3-o-methyltransferase
   S-Adenosyl-L-methionine + 2-Octaprenyl-3-methyl-5-hydroxy-6-methoxy-1,4-benzoquinone ⇌ S-Adenosyl-L-homocysteine + Ubiquinone-8  (cytosol)
   Genes: Lelliottia_amnigena_S30_bc30__testmultiplegenomes.RAST.CDS.3647 or Lelliottia_amnigena_S30_bc30__testmultiplegenomes.RAST.CDS.3647

3. Chorismate pyruvate lyase, EC 4.1.3.40
   chorismate → 4-hydroxybenzoate + Pyruvate  (cytosol)
   Genes: Lelliottia_amnigena_S30_bc30__testmultiplegenomes.RAST.CDS.1853

4. Hydroxybenzoate octaprenyltransferase, EC 2.5.1.39
   4-hydroxybenzoate + all-trans-Octaprenyl diphosphate → 3-Octaprenyl-4-hydroxybenzoate + Diphosphate  (cytosol)
   Genes: Lelliottia_amnigena_S30_bc30__testmultiplegenomes.RAST.CDS.1852

5. Octaprenyl-hydroxybenzoate decarboxylase, EC 4.1.1.98
   3-Octaprenyl-4-hydroxybenzoate + H+ → 2-Octaprenylphenol + CO2  (cytosol)
   Genes: Lelliottia_amnigena_S30_bc30__testmultiplegenomes.RAST.CDS.2362

6. R04987
   2-Octaprenylphenol + H+ + NADPH + O2 → 2-Octaprenyl-6-hydroxyphenol + H2O + NADP+  (cytosol)
   Genes: Lelliottia_amnigena_S30_bc30__testmultiplegenomes.RAST.CDS.3044 or Lelliottia_amnigena_S30_bc30__testmultiplegenomes.RAST.CDS.3043 or Lelliottia_amnigena_S30_bc30__testmultiplegenomes.RAST.CDS.3045

7. 2-octaprenyl-6-hydroxyphenol methylase, EC 2.1.1.222
   2-Octaprenyl-6-hydroxyphenol + S-Adenosyl-L-methionine → 2-Octaprenyl-6-methoxyphenol + S-Adenosyl-L-homocysteine + H+  (cytosol)
   Genes: Lelliottia_amnigena_S30_bc30__testmultiplegenomes.RAST.CDS.3647 or Lelliottia_amnigena_S30_bc30__testmultiplegenomes.RAST.CDS.3647

8. 2-octaprenyl-6-methoxyphenol hydroxylase (anaerobic)
   2-Octaprenyl-6-methoxyphenol + 2 ATP + 3 H2O + NAD+ → 2-Octaprenyl-6-methoxy-1,4-benzoquinol + 2 ADP + 3 H+ + NADH + 2 phosphate  (cytosol)

9. 2-Octaprenyl-6-methoxy-benzoquinol methylase, EC 2.1.1.201
   2-Octaprenyl-6-methoxy-1,4-benzoquinol + S-Adenosyl-L-methionine → 2-Octaprenyl-3-methyl-6-methoxy- 1,4-benzoquinol + S-Adenosyl-L-homocysteine + H+  (cytosol)
   Genes: Lelliottia_amnigena_S30_bc30__testmultiplegenomes.RAST.CDS.2353

10. 2-Octaprenyl-3-methyl-6-methoxy-1,4-benzoquinol hydroxylase (anaerobic)
   2-Octaprenyl-3-methyl-6-methoxy- 1,4-benzoquinol + 2 ATP + 3 H2O + NAD+ → 2-Octaprenyl-3-methyl-5-hydroxy-6-methoxy-1,4-benzoquinol + 2 ADP + 3 H+ + NADH + 2 phosphate  (cytosol)

11. 3-Dimethylubiquinonol 3-methyltransferase, EC 2.1.1.64
   2-Octaprenyl-3-methyl-5-hydroxy-6-methoxy-1,4-benzoquinol + S-Adenosyl-L-methionine → S-Adenosyl-L-homocysteine + H+ + Ubiquinol-8  (cytosol)
   Genes: Lelliottia_amnigena_S30_bc30__testmultiplegenomes.RAST.CDS.3647

12. rxn03396
   2-Octaprenyl-6-methoxyphenol + NADPH + O2 → 2-Octaprenyl-6-methoxy-1,4-benzoquinone + H2O + H+ + NADP+  (cytosol)
   Genes: Lelliottia_amnigena_S30_bc30__testmultiplegenomes.RAST.CDS.3042

13. 2-Octaprenylphenol hydroxylase (anaerobic)
   2-Octaprenylphenol + 2 ATP + 3 H2O + NAD+ → 2-Octaprenyl-6-hydroxyphenol + 2 ADP + 3 H+ + NADH + 2 phosphate  (cytosol)

14. isochorismate synthase, EC 5.4.4.2
   chorismate ⇌ Isochorismate  (cytosol)
   Genes: Lelliottia_amnigena_S30_bc30__testmultiplegenomes.RAST.CDS.988 or (Lelliottia_amnigena_S30_bc30__testmultiplegenomes.RAST.CDS.988 or Lelliottia_amnigena_S30_bc30__testmultiplegenomes.RAST.CDS.3631) or Lelliottia_amnigena_S30_bc30__testmultiplegenomes.RAST.CDS.3631 or Lelliottia_amnigena_S30_bc30__testmultiplegenomes.RAST.CDS.988

15. 2-succinyl-5-enolpyruvyl-6-hydroxy-3-cyclohexene-1-carboxylic-acid synthase
   2-Oxoglutarate + H+ + Isochorismate → 2-Succinyl-5-enolpyruvyl-6-hydroxy-3-cyclohexene-1-carboxylate + CO2  (cytosol)
   Genes: Lelliottia_amnigena_S30_bc30__testmultiplegenomes.RAST.CDS.3632

16. 2-succinyl-6-hydroxy-2,4-cyclohexadiene-1-carboxylate synthase, EC 4.2.99.20
   2-Succinyl-5-enolpyruvyl-6-hydroxy-3-cyclohexene-1-carboxylate → 2-Succinyl-6-hydroxy-2,4-cyclohexadiene-1-carboxylate + Pyruvate  (cytosol)
   Genes: Lelliottia_amnigena_S30_bc30__testmultiplegenomes.RAST.CDS.3633

17. O-succinylbenzoate-CoA synthase, EC 4.2.1.113
   2-Succinyl-6-hydroxy-2,4-cyclohexadiene-1-carboxylate → H2O + o-Succinylbenzoate  (cytosol)
   Genes: Lelliottia_amnigena_S30_bc30__testmultiplegenomes.RAST.CDS.3635

18. o-succinylbenzoate-CoA ligase, EC 6.2.1.26
   ATP + CoA + o-Succinylbenzoate → AMP + Diphosphate + O-Succinylbenzoyl-CoA  (cytosol)
   Genes: Lelliottia_amnigena_S30_bc30__testmultiplegenomes.RAST.CDS.3637 or Lelliottia_amnigena_S30_bc30__testmultiplegenomes.RAST.CDS.3636

19. 1,4-dihydroxy-2-naphthoyl-CoA synthase
   H+ + O-Succinylbenzoyl-CoA → 1,4-Dihydroxy-2-naphthoyl-CoA + H2O  (cytosol)
   Genes: Lelliottia_amnigena_S30_bc30__testmultiplegenomes.RAST.CDS.3634

20. naphthoate synthase, EC 4.1.3.36
   O-Succinylbenzoyl-CoA → CoA + 1,4-Dihydroxy-2-naphthoate  (cytosol)
   Genes: Lelliottia_amnigena_S30_bc30__testmultiplegenomes.RAST.CDS.3634

21. 1,4-dihydroxy-2-naphthoate octaprenyltransferase, EC 2.5.1.74
   1,4-Dihydroxy-2-naphthoate + H+ + all-trans-Octaprenyl diphosphate → 2-Demethylmenaquinol 8 + CO2 + Diphosphate  (cytosol)
   Genes: Lelliottia_amnigena_S30_bc30__testmultiplegenomes.RAST.CDS.2261

22. S-adenosylmethione:2-demthylmenaquinole methyltransferase (menaquinone 8), EC 2.1.1.163
   2-Demethylmenaquinol 8 + S-Adenosyl-L-methionine → S-Adenosyl-L-homocysteine + H+ + Menaquinol 8  (cytosol)
   Genes: Lelliottia_amnigena_S30_bc30__testmultiplegenomes.RAST.CDS.2353

Subsystem: Ubiquinone and other terpenoid-quinone biosynthesis